L-phenylalanine biosynthesis in Ichthyobacterium seriolicida

Class: Amino-acid biosynthesis. Proteins placed by automatic annotation (unreviewed entries).

Sub-pathway: phenylpyruvate from prephenate
Step 1 of 1: prephenate dehydratase (EC 4.2.1.51); chorismate mutase (EC 5.4.99.5). Genes: JBKA6_1286 (A0A1J1EBJ7)
  prephenate + H(+) = 3-phenylpyruvate + CO2 + H2O [RHEA:21648]
  chorismate = prephenate [RHEA:13897]
